Organism: Homo sapiens
Evidence: text mining, prediction, high-throughput screens or automatic expansion of pathway diagrams; not curated as such by hand

Text-mined or predicted regulation:
1. Transcription factors without a cited paper, each regulates transcription of [this gene product]: CTCF, SOX2 [PAZAR, DoRothEA confidence D]; FOXA1 [ARACNe-GTEx, ENCODE-proximal, PAZAR, DoRothEA confidence D]

Intercellular roles and location: intracellular

Target: LRRC31
Identifier: Q6UY01
Protein name: Leucine-rich repeat-containing protein 31